IL9
Organism: Equus caballus

Receptors in cell-cell communication lists:
- IL2RB: listed by ConnectomeDB2025; inferred from the human pair; PMID 11035066
- IL2RG: listed by ConnectomeDB2025; inferred from the human pair; PMID 9535918
- IL9R: listed by ConnectomeDB2025; inferred from the human pair; PMID 11588013, 9535918